Organism: Dickeya chrysanthemi Ech1591. Proteins placed by automatic annotation (unreviewed entries).

Member. Genes: mpaA (Dd1591_1769, C6CG51)
  L-alanyl-gamma-D-glutamyl-meso-2,6-diaminopimelate + H2O = L-alanyl-D-glutamate + meso-2,6-diaminopimelate [RHEA:28398]

Pathway: peptidoglycan degradation (cell wall degradation) in Dickeya chrysanthemi Ech1591.
